Organism: Raphidocelis subcapitata. Proteins placed by automatic annotation (unreviewed entries).

Sub-pathway: protoheme from protoporphyrin-IX
Step 1 of 1: protoporphyrin ferrochelatase (EC 4.98.1.1). Genes: Rsub_12421 (A0A2V0PJI5)
  heme b + 2 H(+) = protoporphyrin IX + Fe(2+) [RHEA:22584]

Pathway: protoheme biosynthesis (porphyrin-containing compound metabolism) in Raphidocelis subcapitata.
